Organism: Solanum lycopersicum
Source: TomatoCyc table of 20230103 (computationally predicted pathway/genome database)

Reaction steps:
1. a phosphate monoester + H2O => an alcohol + phosphate (EC 3.1.3.2)
   enzyme: purple acid phosphatase, encoded by SAP1
   enzyme: acid phosphatase / phosphotransferase, encoded by Solyc01g098590.3, Solyc01g098640.3, Solyc01g110050.1, Solyc01g110060.3, Solyc03g093470.3, Solyc03g098010.3, Solyc03g121100.4, Solyc04g008245.1, Solyc04g008260.3, Solyc04g051640.3, Solyc04g080920.3, Solyc06g034110.3, Solyc06g062370.4, Solyc06g062375.2, Solyc06g062380.3, Solyc06g072420.3, Solyc07g007670.3, Solyc07g053070.3, Solyc07g064500.3, Solyc08g066530.4, Solyc09g009600.3, Solyc09g009610.3, Solyc09g090600.3, Solyc09g091910.2, Solyc10g006300.4, Solyc11g067060.3, Solyc12g009800.3

Genes (28): SAP1, Solyc01g098590, Solyc01g098640, Solyc01g110050, PAP1, APS-AA2, Solyc03g098010, Solyc03g121100, Solyc04g008245, Solyc04g008260, Solyc04g051640, Solyc04g080920, APS1, Solyc06g062370, Solyc06g062375, Solyc06g062380, Solyc06g072420, Solyc07g007670, Solyc07g053070, Solyc07g064500, Solyc08g066530, Solyc09g009600, Solyc09g009610, Solyc09g090600, Solyc09g091910, Solyc10g006300, Solyc11g067060, Solyc12g009800

This is the pathway phosphate acquisition

Identifier: PWY-6348
Pathway class: Phosphorus Compound Metabolism
Evidence in the reference record: computational

Summary (from the reference record of this pathway):
General Background Plant growth and development requires macro and micronutrients, some of which are available only from external sources like the soil in which they grow. Phosphorous is one such essential macronutrient, it is usually absorbed and utilized by the plants in the form of phosphate (also known as inorganic phosphate, or Pi) [PMID 18713395]. Many soils are deficient in phosphate, leading to phosphate starvation for plants growing in them. Plants develop several strategies to overcome phosphate limitation, including morphological, biochemical and physiological responses to enhance the acquisition of this vital macronutrient. These combined responses enhance the chances of plants to survive the prospects of phosphate starvation. Due to continous leaching, ancient soils are known to become limited in the availability of phosphate. Once absorbed, the phosphate is utilized inside the cells at optimum cellular concentration for the various developmental and biochemical processes. Phosphate acquisition is a complicated process and has various modified routes. The phosphate homeostasis is maintained by acquisition, limited consumption and effective recycling, when the supply and demand is not equitable. The molecular basis for these strategies is being studied in a number of species [PMID 19168668]. The Gulf Ryegrass is an ideal model plant as it hyperaccumulates phosphate utilizing multiple acquisition and mobilization systems under varying phosphate regimes [PMID 1882180]. In some plants the chief enzymes that partcipate in the transport and recycling of phosphate are developmentally regulated [PMID 12021284]. About This Pathway The Purple Acid Phosphatases (PAP's) are said to play a role in phosphate salvaging when cells are depleted or starved of phosphate and under oxidative stress. Thus PAP's are crucial for the cellular metabolism and energy transduction processes. PAP's have also been isolated from mammalian and fungal sources, although the physiological function of these enzymes has yet to be established [PMID 10510276]. Genes encoding such enzymes are also present in some bacteria, including cyanobacteria, but their role is not clear. It has been suggested that they prevent damage caused by generated by invaded host cells (mycobacteria) or by the light-harvesting complex (cyanobacteria) [PMID 11024303]. However, the enzyme of Burkholderia cenocepacia J2315 is induced by lack of phosphate and excreted from the cell, suggesting it may be involved in phosphate acquisition [PMID 19376213]. The PAP enzymes may exist in two forms: the inactive purple form, where the redox-active iron is in the ferric state, and the active pink form, where the iron is reduced to the ferrous state.The PAP's are expressed in a tissue specific manner and often exist as isozymes [PMID 16244908, 15375722]. The isozymes exhibit variation in molecular structure, substrate specficity and localization. Some PAP's, such as alkaline peroxidase / purple acid phosphatase from Solanum lycopersicum, are multifunctional enzymes that have both a purple acid phosphatase and an alkaline peroxidase function. These enzymes are hypothesized to function in the production of reactive oxygen species (ROS) [PMID 12473124]. The phosphatase and oxygen radical-generating activities of PAP's are functionally independent, similar to those of mammalian PAP [PMID 11890682].
